L-arginine biosynthesis I (via L-ornithine)

Organism: Manihot esculenta
Source: CassavaCyc table of unknown date (computationally predicted pathway/genome database)

Identifier: ARGSYN-PWY
Pathway class: L-arginine Biosynthesis
Sub-pathways: L-ornithine biosynthesis I
Linked pathways: L-glutamate -> L-glutamate Biosynthesis; L-aspartate -> L-aspartate biosynthesis
Evidence in the reference record: computational

Summary (from the reference record of this pathway):
In bacteria, fungi and plants, arginine is synthesized from ornithine. Ornithine can be formed either from the liner pathway (depicted here), or from the cyclic pathway (arginine biosynthesis II (acetyl cycle)). In the linear pathway, acetylornithine deacetylase (NAOD) is required for releasing ornithine from acetylornithine. NAOD activity has not been reported in plants. In the cyclic pathway, acetylornithine:N-acetylglutamate actyltransferase is required for releasing ornithine from acetylornithine. Arabidopsis homologs have been identified for catalyzing each of the steps in arginine biosynthesis. Yet, none has been demonstrated with enzyme activity experimentally.

Reactions in order:
1. 2 ATP + L-glutamine + hydrogen carbonate + H2O => L-glutamate + carbamoyl phosphate + 2 ADP + phosphate + 2 H+ (EC 6.3.5.5; CARBPSYN-RXN)
   enzyme: carbamoyl phosphate synthetase, encoded by Manes.13G086500, Manes.04G025400
[L-ornithine biosynthesis I]
2. acetyl-CoA + L-glutamate => N-acetyl-L-glutamate + coenzyme A + H+ (EC 2.3.1.1; N-ACETYLTRANSFER-RXN)
   enzyme: N-acetylglutamate synthase, encoded by Manes.09G086800, Manes.12G115300, Manes.13G071900, Manes.13G110800, Manes.15G030300
3. N-acetyl-L-glutamate + ATP => N-acetylglutamyl-phosphate + ADP (EC 2.7.2.8; ACETYLGLUTKIN-RXN)
   enzyme: acetylglutamate kinase, encoded by Manes.07G077700, Manes.10G056500
4. H+ + N-acetylglutamyl-phosphate + NADPH => N-acetyl-L-glutamate 5-semialdehyde + NADP+ + phosphate (EC 1.2.1.38; N-ACETYLGLUTPREDUCT-RXN)
   enzyme: N-acetylglutamylphosphate reductase, encoded by Manes.15G144000
5. L-glutamate + N-acetyl-L-glutamate 5-semialdehyde <=> N-acetyl-L-ornithine + 2-oxoglutarate (EC 2.6.1.11; ACETYLORNTRANSAM-RXN)
   enzyme: N-acetylornithine aminotransferase, encoded by Manes.06G174300, Manes.11G063000
6. N-acetyl-L-ornithine + H2O => L-ornithine + acetate (EC 3.5.1.16; ACETYLORNDEACET-RXN)
   enzyme: acetylornithine deacetylase, encoded by Manes.17G013000
7. L-ornithine + carbamoyl phosphate <=> H+ + L-citrulline + phosphate (EC 2.1.3.3; ORNCARBAMTRANSFER-RXN)
   enzyme: ornithine carbamoyltransferase, encoded by Manes.05G157200
   follows step 1
8. L-aspartate + L-citrulline + ATP => H+ + L-arginino-succinate + diphosphate + AMP (EC 6.3.4.5; ARGSUCCINSYN-RXN)
   enzyme: argininosuccinate synthase, encoded by Manes.03G085300
9. L-arginino-succinate => L-arginine + fumarate (EC 4.3.2.1; ARGSUCCINLYA-RXN)
   enzyme: argininosuccinate lyase, encoded by Manes.18G058500

Genes (16): Manes.13G086500, Manes.04G025400, Manes.09G086800, Manes.12G115300, Manes.13G071900, Manes.13G110800, Manes.15G030300, Manes.07G077700, Manes.10G056500, Manes.15G144000, Manes.06G174300, Manes.11G063000, Manes.17G013000, Manes.05G157200, Manes.03G085300, Manes.18G058500
